1,4-dihydroxy-2-naphthoate biosynthesis in Leadbetterella byssophila DSM 17132

Class: Quinol/quinone metabolism. Proteins placed by automatic annotation (unreviewed entries).

Sub-pathway: 1,4-dihydroxy-2-naphthoate from chorismate
Step 2 of 7: 2-succinyl-5-enolpyruvyl-6-hydroxy-3-cyclohexene-1-carboxylic-acid synthase (EC 2.2.1.9). Genes: menD (Lbys_2879, E4RS09), menD (Lbys_2454, E4RXQ5)
  isochorismate + 2-oxoglutarate + H(+) = 5-enolpyruvoyl-6-hydroxy-2-succinyl-cyclohex-3-ene-1-carboxylate + CO2 [RHEA:25593]
Step 6 of 7: 1,4-dihydroxy-2-naphthoyl-CoA synthase (EC 4.1.3.36). Genes: menB (Lbys_2851, E4RRY1)
  2-succinylbenzoyl-CoA + H(+) = 1,4-dihydroxy-2-naphthoyl-CoA + H2O [RHEA:26562]
